A KEGG organism pathway
Organism: Thiobacillus denitrificans (Prokaryotes > Bacteria > Betaproteobacteria > Thiobacillus)
Genes are placed on KEGG's reference pathway by orthology. The organism may not use every step.

[Reactions]
- Hydrogen selenide => Selenophosphoric acid. ATP + Hydrogen selenide + H2O <=> AMP + Selenophosphoric acid + Orthophosphate (R03595, EC 2.7.9.3). Catalysed by selenide, water dikinase: Tbd_1021.
- Selenate => Adenylyl selenate. ATP + Selenate <=> Diphosphate + Adenylyl selenate (R04929, EC 2.7.7.4). Catalysed by sulfate adenylyltransferase: Tbd_0210, Tbd_0874.
- Selenohomocysteine => L-Selenomethionine. Selenohomocysteine + 5-Methyltetrahydropteroyltri-L-glutamate <=> L-Selenomethionine + Tetrahydropteroyltri-L-glutamate (R09365, EC 2.1.1.13, 2.1.1.14). Catalysed by 5-methyltetrahydrofolate--homocysteine methyltransferase: Tbd_0234; 5-methyltetrahydropteroyltriglutamate--homocysteine methyltransferase: Tbd_2286.
- L-Selenomethionine => Selenomethionyl-tRNA(Met). ATP + L-Selenomethionine + tRNA(Met) <=> AMP + Diphosphate + Selenomethionyl-tRNA(Met) (R04773, EC 6.1.1.10). Catalysed by methionyl-tRNA synthetase: Tbd_0860.
- Selenite => Hydrogen selenide. Hydrogen selenide + 3 NADP+ + 3 H2O <=> Selenite + 3 NADPH + 5 H+ (R03596, EC 1.8.1.9). Catalysed by thioredoxin reductase (NADPH): Tbd_1001.
- Methylselenic acid => Methaneselenol. 2 NADPH + 2 H+ + Methylselenic acid <=> 2 NADP+ + 2 H2O + Methaneselenol (R09372, EC 1.8.1.9). Catalysed by thioredoxin reductase (NADPH): Tbd_1001.

The pathway described above: Selenocompound metabolism - Thiobacillus denitrificans
KEGG pathway tbd00450
Class: Metabolism > Metabolism of other amino acids
